Pathway: Butanoate metabolism - Dietzia sp. JS16-p6b
KEGG pathway diz00650
Organism: Dietzia sp. JS16-p6b (Prokaryotes > Bacteria > Actinomycetota > Dietzia)
Genes are placed on KEGG's reference pathway by orthology. The organism may not use every step.
Class: Metabolism > Carbohydrate metabolism

GABA (gamma-Aminobutyrate) shunt (module M00027, complete in this genome)
Step 1: L-Glutamate => 4-Aminobutanoate. L-Glutamate <=> 4-Aminobutanoate + CO2 (R00261, EC 4.1.1.15). Catalysed by glutamate decarboxylase: CT688_05655.
Step 2: 4-Aminobutanoate <=> Succinate semialdehyde. 4-Aminobutanoate + 2-Oxoglutarate <=> Succinate semialdehyde + L-Glutamate (R01648, EC 2.6.1.19). Catalysed by 4-aminobutyrate aminotransferase: CT688_03035.
Step 3: Succinate semialdehyde => Succinate. Succinate semialdehyde + NAD+ + H2O <=> Succinate + NADH + H+ (R00713, EC 1.2.1.16). Catalysed by succinate-semialdehyde dehydrogenase / glutarate-semialdehyde dehydrogenase: CT688_03025, CT688_11670, CT688_01255. Alternatively: Succinate semialdehyde + NADP+ + H2O <=> Succinate + NADPH + H+ (R00714, EC 1.2.1.16, 1.2.1.79). Catalysed by succinate-semialdehyde dehydrogenase / glutarate-semialdehyde dehydrogenase: CT688_03025, CT688_11670, CT688_01255.

Further reactions
- Acetyl-CoA <=> Acetoacetyl-CoA. 2 Acetyl-CoA <=> CoA + Acetoacetyl-CoA (R00238, EC 2.3.1.16, 2.3.1.9). Catalysed by acetyl-CoA C-acetyltransferase: CT688_03270, CT688_03325, CT688_03355, CT688_03840, CT688_16805, CT688_04790, CT688_05525, CT688_09575, CT688_10555, CT688_14570.
- (S)-3-Hydroxy-3-methylglutaryl-CoA => Acetoacetate + Acetyl-CoA. (S)-3-Hydroxy-3-methylglutaryl-CoA <=> Acetyl-CoA + Acetoacetate (R01360, EC 4.1.3.4). Catalysed by hydroxymethylglutaryl-CoA lyase: CT688_12230.
- Acetoacetate <=> Acetoacetyl-CoA. Succinyl-CoA + Acetoacetate <=> Succinate + Acetoacetyl-CoA (R00410, EC 2.8.3.5). Catalysed by 3-oxoacid CoA-transferase subunit A: CT688_11375; 3-oxoacid CoA-transferase subunit B: CT688_11370.
- Succinate <=> Fumarate. Quinone + Succinate <=> Hydroquinone + Fumarate (R02164, EC 1.3.5.1). Catalysed by succinate dehydrogenase flavoprotein subunit: CT688_04370, sdhA (CT688_09205); succinate dehydrogenase iron-sulfur subunit: CT688_04365, CT688_09210; succinate dehydrogenase cytochrome b subunit: sdhC (CT688_04380), CT688_09200; succinate dehydrogenase membrane anchor subunit: CT688_04375.
- Pyruvate => (S)-2-Acetolactate. (S)-2-Acetolactate + CO2 <=> 2 Pyruvate (R00226, EC 2.2.1.6). Catalysed by acetolactate synthase I/II/III large subunit: CT688_09440; acetolactate synthase I/III small subunit: CT688_09435.
- Diacetyl => (S)-Acetoin. Diacetyl + NADH + H+ <=> (S)-Acetoin + NAD+ (R09078, EC 1.1.1.304). Catalysed by meso-butanediol dehydrogenase / (S,S)-butanediol dehydrogenase / diacetyl reductase: CT688_03235.
- (S)-Acetoin <=> (S,S)-Butane-2,3-diol. (S,S)-Butane-2,3-diol + NAD+ <=> (S)-Acetoin + NADH + H+ (R03707, EC 1.1.1.76). Catalysed by meso-butanediol dehydrogenase / (S,S)-butanediol dehydrogenase / diacetyl reductase: CT688_03235.
- Pyruvate => Acetyl-CoA. 2 Reduced ferredoxin + Acetyl-CoA + CO2 + 2 H+ <=> 2 Oxidized ferredoxin + Pyruvate + CoA (R01196, EC 1.2.7.11). Catalysed by 2-oxoglutarate/2-oxoacid ferredoxin oxidoreductase subunit beta: CT688_02575.
- Butanal => Butanoyl-CoA. Butanal + CoA + NAD+ <=> Butanoyl-CoA + NADH + H+ (R01172, EC 1.2.1.10). Catalysed by acetaldehyde dehydrogenase: CT688_03150, CT688_01920.
- Crotonoyl-CoA <=> (S)-3-Hydroxybutanoyl-CoA. (S)-3-Hydroxybutanoyl-CoA <=> Crotonoyl-CoA + H2O (R03026, EC 4.2.1.17). Catalysed by enoyl-CoA hydratase: CT688_03790; 3-hydroxyacyl-CoA dehydrogenase / enoyl-CoA hydratase / 3-hydroxybutyryl-CoA epimerase: CT688_03845, CT688_16800.
- (S)-3-Hydroxybutanoyl-CoA <=> Acetoacetyl-CoA. (S)-3-Hydroxybutanoyl-CoA + NAD+ <=> Acetoacetyl-CoA + NADH + H+ (R01975, EC 1.1.1.35). Catalysed by 3-hydroxyacyl-CoA dehydrogenase / enoyl-CoA hydratase / 3-hydroxybutyryl-CoA epimerase: CT688_03845, CT688_16800.
- (S)-3-Hydroxybutanoyl-CoA <=> Acetoacetyl-CoA. (S)-3-Hydroxybutanoyl-CoA + NADP+ <=> Acetoacetyl-CoA + NADPH + H+ (R01976, EC 1.1.1.157). Catalysed by 3-hydroxybutyryl-CoA dehydrogenase: CT688_13865.
- (S)-3-Hydroxybutanoyl-CoA <=> (R)-3-Hydroxybutanoyl-CoA (R03276, EC 5.1.2.3). Catalysed by 3-hydroxyacyl-CoA dehydrogenase / enoyl-CoA hydratase / 3-hydroxybutyryl-CoA epimerase: CT688_03845, CT688_16800.
- meso-2,3-Butanediol <=> (R)-Acetoin. meso-2,3-Butanediol + NAD+ <=> (R)-Acetoin + NADH + H+ (R10505, EC 1.1.1.-). Catalysed by meso-butanediol dehydrogenase / (S,S)-butanediol dehydrogenase / diacetyl reductase: CT688_03235.

Modules complete in this genome
- GABA (gamma-Aminobutyrate) shunt (M00027)
